Glycolysis in Clostridium putrefaciens

Class: Carbohydrate degradation. Proteins placed by automatic annotation (unreviewed entries).

Sub-pathway: D-glyceraldehyde 3-phosphate and glycerone phosphate from D-glucose
Step 2 of 4: glucose-6-phosphate isomerase (EC 5.3.1.9). Genes: pgi (NCTC9836_02299, A0A381JB19)
  alpha-D-glucose 6-phosphate = beta-D-fructose 6-phosphate [RHEA:11816]
Step 3 of 4: diphosphate--fructose-6-phosphate 1-phosphotransferase (EC 2.7.1.90). Genes: pfp (NCTC9836_02223, A0A381J9E5)
  beta-D-fructose 6-phosphate + diphosphate = beta-D-fructose 1,6-bisphosphate + phosphate + H(+) [RHEA:13613]
Step 3 of 4: 6-phosphofructokinase (EC 2.7.1.11). Genes: pfkA (NCTC9836_00504, A0A381J724)
  beta-D-fructose 6-phosphate + ATP = beta-D-fructose 1,6-bisphosphate + ADP + H(+) [RHEA:16109]

Sub-pathway: D-glyceraldehyde 3-phosphate from glycerone phosphate
Step 1 of 1: triose-phosphate isomerase (EC 5.3.1.1). Genes: tpiA (NCTC9836_00771, A0A381J5S0)
  D-glyceraldehyde 3-phosphate = dihydroxyacetone phosphate [RHEA:18585]

Sub-pathway: pyruvate from D-glyceraldehyde 3-phosphate
Step 2 of 5: phosphoglycerate kinase (EC 2.7.2.3). Genes: pgk (NCTC9836_00770, A0A381J591)
  (2R)-3-phosphoglycerate + ATP = (2R)-3-phospho-glyceroyl phosphate + ADP [RHEA:14801]
Step 3 of 5: phosphoglycerate mutase (2,3-diphosphoglycerate-dependent) (EC 5.4.2.11); phosphoglycerate mutase (2,3-diphosphoglycerate-independent) (EC 5.4.2.12). Genes: gpmI (NCTC9836_00772, A0A381J7P4)
  (2R)-2-phosphoglycerate = (2R)-3-phosphoglycerate [RHEA:15901]
Step 4 of 5: phosphopyruvate hydratase (EC 4.2.1.11). Genes: eno (NCTC9836_00773, A0A381J7U9)
  (2R)-2-phosphoglycerate = phosphoenolpyruvate + H2O [RHEA:10164]
Step 5 of 5: pyruvate kinase (EC 2.7.1.40). Genes: pyk (NCTC9836_00505, A0A381J6A3)
  pyruvate + ATP = phosphoenolpyruvate + ADP + H(+) [RHEA:18157]
